# Proteasome - Spirillospora sp. NBC_01491
KEGG pathway spiq03050
Organism: Spirillospora sp. NBC_01491 (Prokaryotes > Bacteria > Actinomycetota > Spirillospora)
The steps and any description are KEGG's general ones. This genome's genes are matched to them by orthology.
Class: Genetic Information Processing > Folding, sorting and degradation

Genes:
- arc (OHA34_02470): proteasome ATPase [K13527]
- prcA (OHA34_02505): proteasome subunit alpha [K03432; EC 3.4.25.1]
- prcB (OHA34_01430): proteasome subunit beta [K03433; EC 3.4.25.1]
- prcB (OHA34_02500): proteasome subunit beta [K03433; EC 3.4.25.1]
